LPS lipid A biosynthesis in Saccharomonospora amisosensis

Class: Bacterial outer membrane biogenesis. Proteins placed by automatic annotation (unreviewed entries).

Member: glucosamine-1-phosphate N-acetyltransferase (EC 2.3.1.157); UDP-N-acetylglucosamine diphosphorylase (EC 2.7.7.23). Genes: glmU (FHU38_000934, A0A7X5UM95)
  alpha-D-glucosamine 1-phosphate + acetyl-CoA = N-acetyl-alpha-D-glucosamine 1-phosphate + CoA + H(+) [RHEA:13725]
  N-acetyl-alpha-D-glucosamine 1-phosphate + UTP + H(+) = UDP-N-acetyl-alpha-D-glucosamine + diphosphate [RHEA:13509]
